Protein glycosylation in Methanofervidicoccus abyssi

Class: Protein modification. Proteins placed by automatic annotation (unreviewed entries).

Other members. Genes: MHHB_P1189 (A0A401HRT3)
